Organism: Blautia luti. Proteins placed by automatic annotation (unreviewed entries).

Member: preQ1 synthase (EC 1.7.1.13). Genes: queF (RSSSTS7063_03019, A0A564VVN3)
  7-aminomethyl-7-carbaguanine + 2 NADP(+) = 7-cyano-7-carbaguanine + 2 NADPH + 3 H(+) [RHEA:13409]
Member: tRNA-guanosine(34) preQ1 transglycosylase (EC 2.4.2.29). Genes: tgt (RSSSTS7063_02519, A0A564VKI6)
  7-aminomethyl-7-carbaguanine + guanosine(34) in tRNA = 7-aminomethyl-7-carbaguanosine(34) in tRNA + guanine [RHEA:24104]
Member: S-adenosylmethionine:tRNA ribosyltransferase-isomerase (EC 2.4.99.17). Genes: queA (RSSSTS7063_01450, A0A564W7G9)
  7-aminomethyl-7-carbaguanosine(34) in tRNA + S-adenosyl-L-methionine = epoxyqueuosine(34) in tRNA + adenine + L-methionine + 2 H(+) [RHEA:32155]
Member: epoxyqueuosine reductase (EC 1.17.99.6). Genes: queH (RSSSTS7063_00158, A0A564W3W9)
  epoxyqueuosine(34) in tRNA + AH2 = queuosine(34) in tRNA + A + H2O [RHEA:32159]

Pathway: tRNA-queuosine biosynthesis (trna modification) in Blautia luti.
